MapMan bin: RNA processing > RNA 5'-end capping
Species: Zea mays
Database: MapMan bin assignment (PLAZA 5.0)
Identifier: 16.1
Parent bin: RNA processing
Child terms with annotated genes: RNA processing > RNA 5'-end capping > mRNA capping enzyme (2); RNA processing > RNA 5'-end capping > mRNA cap methyltransferase (3); RNA processing > RNA 5'-end capping > CBP80-CBP20 mRNA Cap-Binding complex (CBC) (3)

RNA processing > RNA 5'-end capping > mRNA capping enzyme (2):
LOC103646942 LOC100193119

RNA processing > RNA 5'-end capping > mRNA cap methyltransferase (3):
- LOC100193629 (uncharacterized LOC100193629)
- LOC100283589 (mRNA)
- LOC103628030 (mRNA cap guanine-N7 methyltransferase 2)

RNA processing > RNA 5'-end capping > CBP80-CBP20 mRNA Cap-Binding complex (CBC) (3):
- LOC100384700 (nuclear cap-binding protein subunit 1)
- LOC100280855 (uncharacterized LOC100280855)
- LOC100283725 (uncharacterized LOC100283725)
